Disease: Idiopathic Generalized Epilepsy 13
Species: Mus musculus
Database: Rat Genome Database disease ontology annotations
Description: An idiopathic generalized epilepsy that has material basis in heterozygous mutation in the GABRA1 on chromosome 5q34.
Identifier: DOID:9009305
Synonyms: EIG13
Parent terms: is a childhood absence epilepsy; is a juvenile myoclonic epilepsy; is a Idiopathic Generalized Epilepsy
Evidence codes: ISO sequence orthology

Genes annotated directly (1):
- Gabra1 (gamma-aminobutyric acid type A receptor subunit alpha 1): ISO from OMIM; ISO from ClinVar PMID:16199547
